One subsystem of EMBL GEMs Clostridium felsineum DSM 794, a genome-scale metabolic model of Clostridium felsineum DSM 794: 6 reactions and 2 genes.
The model file names no subsystems; reactions are grouped by the subsystem or pathway that their identifiers have in BiGG, VMH, KEGG or MetaCyc, so a group may be only a fragment of its pathway.

- 4-Hydroxybenzoate + H+ + NADPH + O2 → H2O + NADP+ + 3,4-Dihydroxybenzoate in the cytosol. 4 hydroxybenzoate NADPHoxygen oxidoreductase  3 hydroxylating (EC 1.14.13.33), no gene assigned.
- O2 + 3,4-Dihydroxybenzoate → 2 H+ + Cis,cis-Butadiene-1,2,4-tricarboxylate in the cytosol. Protocatechuate 3 4 dioxygenase (EC 1.13.11.3), no gene assigned.
- H+ + Cis,cis-Butadiene-1,2,4-tricarboxylate → 4-Carboxymuconolactone in the cytosol. MUCCY kt (EC 5.5.1.2), no gene assigned.
- H+ + 4-Carboxymuconolactone → CO2 + 5-Oxo-4,5-dihydrofuran-2-acetate in the cytosol. 4CMLCL kt (EC 4.1.1.44), encoded by WP_077895066.1.
- H2O + 5-Oxo-4,5-dihydrofuran-2-acetate → H+ + 3-Oxoadipate in the cytosol. 3-oxoadipate enol-lactone hydrolase (EC 3.1.1.24), encoded by WP_077893618.1.
- Succinyl-CoA + 3-Oxoadipate → 3-Oxoadipyl-CoA + Succinate in the cytosol. 3-oxoadipate CoA-transferase (EC 2.8.3.6), no gene assigned.

Subsystem: Aromatic Compounds Degradation, B Ketoadipate pathway